One subsystem of 16bestgem Fistulifera solaris, a genome-scale metabolic model of Fistulifera solaris: 3 reactions and 26 genes.

1. fructokinase
   β-D-fructofuranose + ATP => H+ + β-D-fructofuranose 6-phosphate + ADP  (cytosol)
   Genes: (FisN_14Hh010 and FisN_14Lh010) or (FisN_3Hh515 and FisN_3Lh515) or (FisN_1Hh278 and FisN_1Lh278)

2. glucose-6-phosphate isomerase
   α-D-glucose 6-phosphate <=> β-D-fructofuranose 6-phosphate  (cytosol)
   Genes: (FisN_UnNu049 and FisN_12Hu384 and FisN_1Lh457 and FisN_1Hh457) or (FisN_1Lh246 and FisN_1Hh246) or (FisN_7Lh312 and FisN_7Hh312 and FisN_1Hh456 and FisN_1Lh456) or (FisN_7Hh312 and FisN_1Hh456 and FisN_UnNu049 and FisN_12Hu384 and FisN_1Hh457 and FisN_1Lh457 and FisN_7Lh312 and FisN_1Lh456) or (FisN_1Hh456 and FisN_1Lh456) or (FisN_1Lh457 and FisN_1Hh457) or (FisN_UnNu049 and FisN_12Hu384) or (FisN_21Hh270 and FisN_21Lh270) or (FisN_7Lh312 and FisN_7Hh312)

3. phosphoglucomutase / phosphopentomutase
   α-D-glucopyranose 1-phosphate <=> D-glucopyranose 6-phosphate  (cytosol)
   Genes: (FisN_21Hh270 and FisN_21Lh270) or (FisN_17Lh227 and FisN_17Hh227) or (FisN_21Hh099 and FisN_21Lh099) or (FisN_8Lh190 and FisN_8Hh190) or (FisN_24Hh151 and FisN_24Lh151)

Genes: FisN_14Hh010, FisN_14Lh010, FisN_3Hh515, FisN_3Lh515, FisN_1Hh278, FisN_1Lh278, FisN_UnNu049, FisN_12Hu384, FisN_1Lh457, FisN_1Hh457, FisN_1Lh246, FisN_1Hh246, FisN_7Lh312, FisN_7Hh312, FisN_1Hh456, FisN_1Lh456, FisN_21Hh270, FisN_21Lh270, FisN_17Lh227, FisN_17Hh227, FisN_21Hh099, FisN_21Lh099, FisN_8Lh190, FisN_8Hh190, FisN_24Hh151, FisN_24Lh151

Subsystem: sucrose degradation IV (sucrose phosphorylase)